6-hydroxymethyl-dihydropterin diphosphate biosynthesis I in Minicystis rosea
Subsystem of Minicystis-rosea (paromita98/RECONSTRUCTION-OF-GENOME-SCALE-METABOLIC-MODEL), a genome-scale metabolic model of Minicystis rosea. It holds 6 reactions.

1. GTP 7,8-8,9-dihydrolase, EC 3.5.4.16
   H2O + GTP => 2 H+ + Formate + 7,8-Dihydroneopterin 3'-triphosphate  (cytosol)
   KEGG R00424; MetaNetX MNXR100453

2. formamidopyrimidine nucleoside triphosphate amidohydrolase, EC 3.5.4.16
   H2O + Formamidopyrimidine nucleoside triphosphate <=> H+ + Formate + 2,5-Diaminopyrimidine nucleoside triphosphate  (cytosol)
   MetaNetX MNXR105382

3. 2,5-Diaminopyrimidine nucleoside triphosphate mutase, EC 3.5.4.16
   2,5-Diaminopyrimidine nucleoside triphosphate <=> 2,5-Diamino-6-(5'-triphosphoryl-3',4'-trihydroxy-2'-oxopentyl)- amino-4-oxopyrimidine  (cytosol)
   KEGG R05048; MetaNetX MNXR105383

4. 2-Amino-4-hydroxy-6-(erythro-1,2,3-trihydroxypropyl) dihydropteridine triphosphate hydrolase, EC 3.5.4.16
   2,5-Diamino-6-(5'-triphosphoryl-3',4'-trihydroxy-2'-oxopentyl)- amino-4-oxopyrimidine => H2O + 7,8-Dihydroneopterin 3'-triphosphate  (cytosol)
   KEGG R04639; MetaNetX MNXR105370

5. GTP 8,9-hydrolase, EC 3.5.4.16
   H2O + GTP => H+ + Formamidopyrimidine nucleoside triphosphate  (cytosol)
   MetaNetX MNXR105308

6. 2-amino-4-hydroxy-6-(D-erythro-1,2,3-trihydroxypropyl)-7,8-dihydropteridine glycolaldehyde-lyase, EC 4.1.2.25
   Dihydroneopterin => Glycolaldehyde + 6-hydroxymethyl dihydropterin  (cytosol)
   MetaNetX MNXR97415